D-alanine biosynthesis in Lacticaseibacillus sharpeae JCM 1186 = DSM 20505

Class: Amino-acid biosynthesis. Proteins placed by automatic annotation (unreviewed entries).

Sub-pathway: D-alanine from L-alanine
Step 1 of 1: alanine racemase (EC 5.1.1.1). Genes: FC18_GL001460 (A0A0R1ZK18), FC18_GL000179 (A0A0R1ZVU1)
  L-alanine = D-alanine [RHEA:20249]
